Adenosylcobalamin biosynthesis in Thermus thermamylovorans

Class: Cofactor biosynthesis. Proteins placed by automatic annotation (unreviewed entries).

Sub-pathway: cob(II)yrinate a,c-diamide from sirohydrochlorin (anaerobic route)
Step 10 of 10: cobyrinate a,c-diamide synthase (glutamine-hydrolyzing) (EC 6.3.5.11). Genes: cbiA (ETP66_05295, A0A4Q9B4G1)
  cob(II)yrinate + 2 L-glutamine + 2 ATP + 2 H2O = cob(II)yrinate a,c diamide + 2 L-glutamate + 2 ADP + 2 phosphate + 2 H(+) [RHEA:26289]

Sub-pathway: adenosylcobalamin from cob(II)yrinate a,c-diamide
Step 2 of 7: corrinoid adenosyltransferase (EC 2.5.1.17). Genes: ETP66_03690 (A0A4Q9B5E2)
  2 cob(II)alamin + reduced [electron-transfer flavoprotein] + 2 ATP = 2 adenosylcob(III)alamin + 2 triphosphate + oxidized [electron-transfer flavoprotein] + 3 H(+) [RHEA:28671]
  2 cob(II)yrinate a,c diamide + reduced [electron-transfer flavoprotein] + 2 ATP = 2 adenosylcob(III)yrinate a,c-diamide + 2 triphosphate + oxidized [electron-transfer flavoprotein] + 3 H(+) [RHEA:11528]
Step 7 of 7: adenosylcobinamide-GDP ribazoletransferase (EC 2.7.8.26). Genes: cobS (ETP66_05310, A0A4Q9B4U4)
  alpha-ribazole + adenosylcob(III)inamide-GDP = adenosylcob(III)alamin + GMP + H(+) [RHEA:16049]
  alpha-ribazole 5'-phosphate + adenosylcob(III)inamide-GDP = adenosylcob(III)alamin 5'-phosphate + GMP + H(+) [RHEA:23560]

Not placed at a step:
Other members. Genes: cobQ (ETP66_08470, A0A4Q9B052), cobD (ETP66_05325, A0A4V6MRG4)
